Organism: Mus musculus (translated from human by orthology)
Evidence: text mining, prediction, high-throughput screens or automatic expansion of pathway diagrams; not curated as such by hand

Text-mined or predicted regulation:
Ar (Androgen receptor) regulates transcription of [this gene product] [HTRIdb, ReMap, DoRothEA confidence D; PMID 20610535]
Myc (Myc proto-oncogene protein) induces transcription of [this gene product] [ExTRI, ReMap, DoRothEA confidence D; PMID 20940401]
Transcription factors without a cited paper, each regulates transcription of [this gene product]: Ahr, Arid3a, Arnt, Atf2, Atf3, Atf4, Atf7, Batf, Bcl11a, Bhlhe22, Bmal1, Cdx2, Cebpb, Cebpd, Cebpg, Clock, Creb1, Crem, E2f7, Ebf1, Elf1, Elf3, Eomes, Erg, Esrra, Etv1, Etv6, Fosl1, Fosl2, Foxa2, Foxm1, Foxo1, Gabpa, Gata1, Gata4, Gata6, Gm28047, Grhl2, Gtf2b, Hhex, Hmbox1, Hnf1b, Hnf4g, Hoxa9, Hoxb13, Ikzf1, Irf1, Irf3, Irf4, Junb, Jund, Kdm5b, Klf3, Klf4, Klf6, Lef1, Lhx2, Lyl1, Mafb, Maff, Mafg, Mafk, Max, Mef2a, Mef2c, Meis1, Meis2, Mnt, Myod1, Nanog, Ncoa1, Ncoa2, Ncoa3, Nfe2, Nfe2l2, Nfic, Nfya, Nfyb, Nme2, Nr1h2, Nr2f1, Nr2f2, Nr2f6, Nr3c1, Nr5a2, Onecut1, Otx2, Pax6, Pbx2, Pdx1, Pgr, Pknox1, Pou4f2, Pou5f1, Prdm1, Prox1, Rbpj, Rela, Rfx5, Runx2, Runx3, Rxra, Setdb1, Six2, Smad1, Smad3, Snai2, Sox11, Sox13, Spib, Srf, Stat5a, Tbx21, Tcf12, Tcf3, Tcf4, Tcf7, Tcf7l2, Tead4, Terf1, Terf2, Tfap4, Tp63, Twist1, Usf1, Usf2, Vdr, Yy1, Zeb2, Zfp217, Zhx1, Znf143, Znf207, Znf24, Znf750 [ReMap, DoRothEA confidence D]; Cebpa, Ctcf, Epas1, Esr1, Ets1, Fos, Foxp1, Gata2, Gata3, Hnf4a, Mitf, Runx1, Sox2, Spi1, Tal1, Tfap2c [PAZAR, ReMap, DoRothEA confidence B]; E2f1, Egr1, Prdm14, Znf263 [PAZAR, DoRothEA confidence D]; Ep300 [ENCODE-distal]; Jun [ARACNe-GTEx, ReMap, DoRothEA confidence C]; Pax5 [JASPAR, ReMap, DoRothEA confidence C]; Six5 [ENCODE-proximal]; Sp1 [ENCODE-proximal, ReMap, DoRothEA confidence D]

Target: Rad51b
Identifier: O35719
Protein name: DNA repair protein RAD51 homolog 2